A KEGG organism pathway
Organism: Corynebacterium kroppenstedtii (Prokaryotes > Bacteria > Actinomycetota > Corynebacterium)
Projected from a reference pathway through KEGG orthologs, so not all of it need apply to this organism.

[Genes]
* ckrop_1790: preprotein translocase SecY subunit [K03076]
* secE (ckrop_1881): preprotein translocase subunit [K03073]
* secG (ckrop_0964): protein-export membrane protein [K03075]
* secD (ckrop_1027): protein-export membrane protein [K03072]
* secF (ckrop_1026): protein-export membrane protein [K03074]
* secN (ckrop_1028): preprotein translocase subunit [K03210]
* yidC (ckrop_2118): preprotein translocase subunit [K03217]
* ckrop_0102: putative membrane protein [K03217]
* secA (ckrop_1500): preprotein translocase subunit [K03070; EC 7.4.2.8]
* ckrop_0867: preprotein translocase SecA2 subunit [K03070; EC 7.4.2.8]
* ckrop_1185: signal recognition particle protein [K03106; EC 3.6.5.4]
* ckrop_1191: signal recognition particle receptor [K03110]
* arsA (ckrop_1614): arsenical pump-driving ATPase [K01551; EC 7.3.2.7, 7.3.-.-]
* tatA (ckrop_0908): sec-independent protein translocase protein [K03116]
* tatB (ckrop_0645): sec-independent protein translocase protein [K03117]
* tatC (ckrop_0907): sec-independent protein translocase protein [K03118]
* lepB1 (ckrop_1177): Signal peptidase I [K03100; EC 3.4.21.89]
* lepB2 (ckrop_2091): Signal peptidase I [K03100; EC 3.4.21.89]
* ckrop_0762: Lipoprotein signal peptidase [K03101; EC 3.4.23.36]

The pathway described above: Protein export - Corynebacterium kroppenstedtii
KEGG pathway ckp03060
Class: Genetic Information Processing > Folding, sorting and degradation
